A KEGG organism pathway
Organism: Heliangelus exortis (tourmaline sunangel)
The steps and any description are KEGG's general ones. This genome's genes are matched to them by orthology.
Only part of this genome's gene assignments is listed here.

Reactions
* 2-Aminoethylphosphonate => CMP-2-aminoethylphosphonate. CTP + 2-Aminoethylphosphonate <=> Diphosphate + CMP-2-aminoethylphosphonate (R04247, EC 2.7.7.14). Catalysed by ethanolamine-phosphate cytidylyltransferase: PCYT2 (139805710).
* N-Trimethyl-2-aminoethylphosphonate => CMP-N-trimethyl-2-aminoethylphosphonate. CTP + N-Trimethyl-2-aminoethylphosphonate <=> Diphosphate + CMP-N-trimethyl-2-aminoethylphosphonate (R02590, EC 2.7.7.15). Catalysed by choline-phosphate cytidylyltransferase: PCYT1B (139798943), PCYT1A (139799869).

Name of this pathway: Phosphonate and phosphinate metabolism - Heliangelus exortis (tourmaline sunangel)
KEGG pathway hek00440
Class: Metabolism > Metabolism of other amino acids

Natural products containing carbon-phosphorous bonds, so-called C-P compounds, are derivatives of phosphonate and phosphinate with substitution of alkyl group for hydrogen of phosphorus-hydrogen bonds. C-P compounds have been found in many organisms, but only protists and bacteria, mostly Actinobacteria, have biosynthetic capacity. A common reaction in the biosynthetic pathway is C-P bond forming reaction from phosphoenolpyruvate (PEP) to phosphonopyruvate (PnPy) catalyzed by PEP phosphomutase. 2-Aminoethylphosphonate (AEP) is the most abundant C-P compound in the natural world. AEP derivatives include phosphonoprotein, phosphonoglycan, and phosphonolipid. Other known C-P compounds are bioactive substances used in medicine (antibiotics) and agriculture (herbicide) such as fosfomycin, FR-33289, rhizocticin, and bialaphos.
